Integrin signaling - Primulina huaijiensis
KEGG pathway phua04518
Organism: Primulina huaijiensis (Eukaryotes > Plants > Eudicots > African violet family)
Genes are placed on KEGG's reference pathway by orthology. The organism may not use every step.
Only part of this genome's gene assignments is listed here.

[Interactions and regulation (reference wiring, genes placed by orthology)]
140986843 [ILK] inhibits 140957589 [GSK3B]/140984560 [GSK3B]/140989031 [GSK3B] by phosphorylation.

[Genes]
140957589: shaggy-related protein kinase kappa isoform X1 [K03083; EC 2.7.11.26]
140984560: shaggy-related protein kinase kappa-like [K03083; EC 2.7.11.26]
140989031: shaggy-related protein kinase kappa-like [K03083; EC 2.7.11.26]
140957196: rac-like GTP-binding protein RHO1 [K04392]
140959019: rac-like GTP-binding protein ARAC3 isoform X1 [K04392]
140959388: rac-like GTP-binding protein ARAC8 [K04392]
140961462: rac-like GTP-binding protein ARAC7 [K04392]
140963010: rac-like GTP-binding protein RAC1 [K04392]
140964817: rac-like GTP-binding protein RAC13 [K04392]
140965276: rac-like GTP-binding protein ARAC1 [K04392]
140965748: rac-like GTP-binding protein ARAC7 isoform X1 [K04392]
140969000: rac-like GTP-binding protein 5 [K04392]
140970666: rac-like GTP-binding protein RAC2 [K04392]
140973674: rac-like GTP-binding protein 5 [K04392]
140974215: rac-like GTP-binding protein RHO1 [K04392]
140975593: rac-like GTP-binding protein ARAC1 [K04392]
140976330: rac-like GTP-binding protein RHO1 [K04392]
140986294: rac-like GTP-binding protein 5 [K04392]
140986843: serine\/threonine-protein kinase 12-like [K06272; EC 2.7.11.1]
140959496: serine/threonine-protein kinase TOR [K07203; EC 2.7.11.1]
